Purine salvage in Gottfriedia acidiceleris LH14

Genome GCF_023115465.1 (Bacilli); 4 of 5 orthologous groups present.

- DeoD, Purine-nucleoside phosphorylase (COG0813; EC 2.4.2.1): MY490_RS11660 (WP_248265869.1, 236 aa), MY490_RS15720 (WP_088013894.1, 234 aa)
- XapA, Purine nucleoside phosphorylase (COG0005; EC 2.4.2.1): MY490_RS08675 (WP_248268847.1, 272 aa), MY490_RS21635 (WP_248267479.1, 272 aa)
- Apt, Adenine/guanine phosphoribosyltransferases (COG0503; EC 2.4.2.7): MY490_RS00290 (WP_056474490.1, 280 aa), MY490_RS01980 (WP_248267755.1, 195 aa), MY490_RS05505 (WP_248268326.1, 170 aa)
- HptA, Hypoxanthine-guanine phosphoribosyltransferase (COG0634; EC 2.4.2.8): MY490_RS00400 (WP_088014785.1, 179 aa), MY490_RS17505 (WP_248266821.1, 175 aa)
Not found in this genome: Hpt1 (COG2236)
